# Cell wall organisation > cutin and suberin > cuticular lipid formation > alkane-forming pathway > CER1-CER3 alkane-forming complex > electron supply module > electron shuttle hemoprotein (Cyt-b5)

Organism: Eragrostis curvula
Source: MapMan bin assignment (PLAZA 5.0)

Genes assigned to this bin (7):
EJB05_02841, EJB05_18990, EJB05_19007, EJB05_20546, EJB05_23699, EJB05_34451, EJB05_54948

Identifier: 21.9.1.7.1.3.2
Parent bin: Cell wall organisation > cutin and suberin > cuticular lipid formation > alkane-forming pathway > CER1-CER3 alkane-forming complex > electron supply module
